Organism: Lonicera japonica
Source: MapMan bin assignment (PLAZA 5.0)

Genes assigned to this bin (3):
- Lj1A33G82
- Lj1C0G2
- Lj2A1190T61

MapMan bin: Coenzyme metabolism > coenzyme A biosynthesis > dephospho-coenzyme A kinase
Identifier: 7.4.6
Parent bin: Coenzyme metabolism > coenzyme A biosynthesis
